Organism: Desulforapulum autotrophicum HRM2. Proteins placed by automatic annotation (unreviewed entries).

Sub-pathway: IMP from hypoxanthine
Step 1 of 1: hypoxanthine phosphoribosyltransferase (EC 2.4.2.8). Genes: hpt (HRM2_32180, C0QLJ4)
  IMP + diphosphate = hypoxanthine + 5-phospho-alpha-D-ribose 1-diphosphate [RHEA:17973]
  GMP + diphosphate = guanine + 5-phospho-alpha-D-ribose 1-diphosphate [RHEA:25424]

Pathway: IMP biosynthesis via salvage pathway (purine metabolism) in Desulforapulum autotrophicum HRM2.
